Organism: Hyphomicrobium nitrativorans NL23. Proteins placed by automatic annotation (unreviewed entries).

Sub-pathway: glutathione from L-cysteine and L-glutamate
Step 2 of 2: glutathione synthase (EC 6.3.2.3). Genes: gshB (W911_03765, V5SB47)
  gamma-L-glutamyl-L-cysteine + glycine + ATP = glutathione + ADP + phosphate + H(+) [RHEA:13557]

Pathway: glutathione biosynthesis (sulfur metabolism) in Hyphomicrobium nitrativorans NL23.
